Organism: Actinomadura pelletieri DSM 43383. Proteins placed by automatic annotation (unreviewed entries).

Sub-pathway: iminoaspartate from L-aspartate (dehydrogenase route)
Step 1 of 1: aspartate dehydrogenase (EC 1.4.1.21). Genes: nadX (BZB76_1866, A0A495QSM9)
  L-aspartate + NAD(+) + H2O = oxaloacetate + NH4(+) + NADH + H(+) [RHEA:11788]
  L-aspartate + NADP(+) + H2O = oxaloacetate + NH4(+) + NADPH + H(+) [RHEA:11784]

Sub-pathway: iminoaspartate from L-aspartate (oxidase route)
Step 1 of 1: L-aspartate oxidase (EC 1.4.3.16). Genes: BZB76_5238 (A0A495QFX3)
  L-aspartate + O2 = iminosuccinate + H2O2 [RHEA:25876]

Sub-pathway: nicotinate D-ribonucleotide from nicotinate
Step 1 of 1: nicotinate phosphoribosyltransferase (EC 6.3.4.21). Genes: BZB76_2166 (A0A495QTE9)
  5-phospho-alpha-D-ribose 1-diphosphate + nicotinate + ATP + H2O = nicotinate beta-D-ribonucleotide + ADP + phosphate + diphosphate [RHEA:36163]

Sub-pathway: quinolinate from L-kynurenine
Step 1 of 3: kynurenine 3-monooxygenase (EC 1.14.13.9). Genes: kmo (BZB76_4046, A0A495QLH7)
  L-kynurenine + NADPH + O2 + H(+) = 3-hydroxy-L-kynurenine + NADP(+) + H2O [RHEA:20545]
Step 2 of 3: kynureninase (EC 3.7.1.3). Genes: kynU (BZB76_6748, A0A495Q9M9)
  L-kynurenine + H2O = anthranilate + L-alanine + H(+) [RHEA:16813]
  3-hydroxy-L-kynurenine + H2O = 3-hydroxyanthranilate + L-alanine + H(+) [RHEA:25143]
Step 3 of 3: 3-hydroxyanthranilate 3,4-dioxygenase (EC 1.13.11.6). Genes: nbaC (BZB76_6746, A0A495Q9J4)
  3-hydroxyanthranilate + O2 = (2Z,4Z)-2-amino-3-carboxymuconate 6-semialdehyde [RHEA:17953]

Sub-pathway: quinolinate from iminoaspartate
Step 1 of 1: quinolinate synthase (EC 2.5.1.72). Genes: nadA (BZB76_3182, A0A495QNU8)
  iminosuccinate + dihydroxyacetone phosphate = quinolinate + phosphate + 2 H2O + H(+) [RHEA:25888]

Sub-pathway: nicotinate D-ribonucleotide from quinolinate
Step 1 of 1: nicotinate-nucleotide diphosphorylase (carboxylating) (EC 2.4.2.19). Genes: BZB76_5239 (A0A495QFR7)
  nicotinate beta-D-ribonucleotide + CO2 + diphosphate = quinolinate + 5-phospho-alpha-D-ribose 1-diphosphate + 2 H(+) [RHEA:12733]

Sub-pathway: deamido-NAD(+) from nicotinate D-ribonucleotide
Step 1 of 1: nicotinate-nucleotide adenylyltransferase (EC 2.7.7.18). Genes: nadD (BZB76_2704, A0A495QUV6)
  nicotinate beta-D-ribonucleotide + ATP + H(+) = deamido-NAD(+) + diphosphate [RHEA:22860]

Sub-pathway: NAD(+) from deamido-NAD(+) (L-Gln route)
Step 1 of 1: NAD(+) synthase (glutamine-hydrolyzing) (EC 6.3.5.1). Genes: nadE (BZB76_3227, A0A495QP05)
  deamido-NAD(+) + L-glutamine + ATP + H2O = L-glutamate + AMP + diphosphate + NAD(+) + H(+) [RHEA:24384]

Pathway: NAD(+) biosynthesis (cofactor biosynthesis) in Actinomadura pelletieri DSM 43383.
